Organism: Methylobacterium gnaphalii. Proteins placed by automatic annotation (unreviewed entries).

Member: 3-hydroxyacyl-CoA dehydrogenase (EC 1.1.1.35). Genes: fadB_2 (MGN01_22700, A0A512JKD2)
  a (3S)-3-hydroxyacyl-CoA + NAD(+) = a 3-oxoacyl-CoA + NADH + H(+) [RHEA:22432]

Pathway: fatty acid beta-oxidation (lipid metabolism) in Methylobacterium gnaphalii.
